One subsystem of AGORA2 Prevotella brevis ATCC 19188, a genome-scale metabolic model of Prevotella brevis ATCC 19188, version 2.01: 11 reactions and 12 genes.
Reactions are grouped by the subsystem they have in other AGORA2 strains.

- N,N-diacetylchitobiose + Water <-> 2 N-acetyl-D-glucosamine in the cytoplasm. Hexosaminidase (EC 3.2.1.52), encoded by g.242253.CDS.1371. MetaNetX MNXR5635.
- N-acetyl-D-glucosamine + Water -> Acetate + D-Glucosamine in the cytoplasm. N-Acetyl-D-glucosamine amidohydrolase, encoded by g.242253.CDS.797. MetaNetX MNXR5411.
- N-Acetyl-D-glucosamine 1-phosphate + proton + UTP -> Diphosphate + UDP-N-acetyl-alpha-D-glucosamine(2-) in the cytoplasm. UDP-N-Acetylglucosamine Diphosphorylase (EC 2.7.7.23), no gene assigned. MetaNetX MNXR105033.
- UDP-N-acetyl-alpha-D-glucosamine(2-) <-> UDP-N-acetyl-D-mannosamine in the cytoplasm. UDP-N-acetylglucosamine 2-epimerase (EC 5.1.3.14), encoded by g.242253.CDS.469. MetaNetX MNXR55976.
- Water + UDP-N-acetyl-alpha-D-glucosamine(2-) <-> N-acetyl-D-mannosamine + proton + UDP in the cytoplasm. UDP-N-acetyl-D-glucosamine 2-epimerase (Hydrolysis) (EC 3.2.1.183, 5.1.3.14, 5.1.3.7), encoded by g.242253.CDS.469. KEGG R00414; MetaNetX MNXR105025.
- UDP-N-acetyl-alpha-D-glucosamine(2-) <-> UDP-N-acetyl-D-galactosamine(2-) in the cytoplasm. UDP-N-Acetylglucosamine 4-Epimerase (EC 5.1.3.7), encoded by g.242253.CDS.534. MetaNetX MNXR55978.
- (R)-3-Hydroxytetradecanoyl-[acyl-carrier protein] + UDP-N-acetyl-alpha-D-glucosamine(2-) <-> acyl carrier protein + UDP-3-O-(3-hydroxytetradecanoyl)-N-acetylglucosamine in the cytoplasm. UDP-N-acetylglucosamine acyltransferase (EC 2.3.1.129), encoded by g.242253.CDS.1678 or g.242253.CDS.241. MetaNetX MNXR38095.
- Phosphoenolpyruvate + UDP-N-acetyl-alpha-D-glucosamine(2-) <-> hydrogenphosphate + UDP-N-acetyl-3-O-(1-carboxyvinyl)-D-glucosamine in the cytoplasm. UDP-N-acetylglucosamine 1-carboxyvinyltransferase (EC 2.5.1.7), encoded by g.242253.CDS.399. MetaNetX MNXR55980.
- UDP-D-galactose(2-) -> UDP-D-galacto-1,4-furanose in the cytoplasm. UDPgalactopyranose mutase (EC 5.4.99.9), encoded by g.242253.CDS.266 or g.242253.CDS.955. MetaNetX MNXR55999.
- D-Glucosamine 6-phosphate + Water -> D-Fructose 6-phosphate + Ammonium in the cytoplasm. Glucosamine-6-Phosphate Deaminase (EC 3.5.99.6), encoded by g.242253.CDS.337 or g.242253.CDS.323. Rhea 12175; KEGG R00765; MetaNetX MNXR99905.
- D-Fructose 6-phosphate + L-glutamine -> D-Glucosamine 6-phosphate + L-glutamate in the cytoplasm. Glutamine-Fructose-6-Phosphate Transaminase (EC 2.6.1.16), encoded by g.242253.CDS.1106. MetaNetX MNXR100107.

Subsystem: Aminosugar metabolism